Terpenoid backbone biosynthesis - Mycetocola zhujimingii
KEGG pathway myl00900
Organism: Mycetocola zhujimingii (Prokaryotes > Bacteria > Actinomycetota > Mycetocola)
Derived from the reference map by orthology, which does not show that the pathway is active here.
Class: Metabolism > Metabolism of terpenoids and polyketides

Terpenoids, also known as isoprenoids, are a large class of natural products consisting of isoprene (C5) units. There are two biosynthetic pathways, the mevalonate pathway and the non-mevalonate pathway or the MEP/DOXP pathway, for the terpenoid building blocks: isopentenyl diphosphate (IPP) and dimethylallyl diphosphate (DMAPP). The action of prenyltransferases then generates higher-order building blocks: geranyl diphosphate (GPP), farsenyl diphosphate (FPP), and geranylgeranyl diphosphate (GGPP), which are the precursors of monoterpenoids (C10), sesquiterpenoids (C15), and diterpenoids (C20), respectively. Condensation of these building blocks gives rise to the precursors of sterols (C30) and carotenoids (C40). The MEP/DOXP pathway is absent in higher animals and fungi, but in green plants the MEP/DOXP and mevalonate pathways co-exist in separate cellular compartments. The MEP/DOXP pathway, operating in the plastids, is responsible for the formation of essential oil monoterpenes and linalyl acetate, some sesquiterpenes, diterpenes, and carotenoids and phytol. The mevalonate pathway, operating in the cytosol, gives rise to triterpenes, sterols, and most sesquiterpenes.

C5 isoprenoid biosynthesis, non-mevalonate pathway (module M00096, complete in this genome)
(1) D-Glyceraldehyde 3-phosphate + Pyruvate <=> 1-Deoxy-D-xylulose 5-phosphate. Pyruvate + D-Glyceraldehyde 3-phosphate <=> 1-Deoxy-D-xylulose 5-phosphate + CO2 (R05636, EC 2.2.1.7). Catalysed by 1-deoxy-D-xylulose-5-phosphate synthase: dxs (C3E77_07625).
(2) 1-Deoxy-D-xylulose 5-phosphate => 2-C-Methyl-D-erythritol 4-phosphate. 2-C-Methyl-D-erythritol 4-phosphate + NADP+ <=> 1-Deoxy-D-xylulose 5-phosphate + NADPH + H+ (R05688, EC 1.1.1.267). Catalysed by 1-deoxy-D-xylulose-5-phosphate reductoisomerase: C3E77_04385.
(3) 2-C-Methyl-D-erythritol 4-phosphate => 4-(Cytidine 5'-diphospho)-2-C-methyl-D-erythritol. 2-C-Methyl-D-erythritol 4-phosphate + CTP <=> 4-(Cytidine 5'-diphospho)-2-C-methyl-D-erythritol + Diphosphate (R05633, EC 2.7.7.60). Catalysed by 2-C-methyl-D-erythritol 4-phosphate cytidylyltransferase / 2-C-methyl-D-erythritol 2,4-cyclodiphosphate synthase: C3E77_10830.
(4) 4-(Cytidine 5'-diphospho)-2-C-methyl-D-erythritol => 2-Phospho-4-(cytidine 5'-diphospho)-2-C-methyl-D-erythritol. 4-(Cytidine 5'-diphospho)-2-C-methyl-D-erythritol + ATP <=> 2-Phospho-4-(cytidine 5'-diphospho)-2-C-methyl-D-erythritol + ADP (R05634, EC 2.7.1.148). Catalysed by 4-diphosphocytidyl-2-C-methyl-D-erythritol kinase: C3E77_10455.
(5) 2-Phospho-4-(cytidine 5'-diphospho)-2-C-methyl-D-erythritol => 2-C-Methyl-D-erythritol 2,4-cyclodiphosphate. 2-Phospho-4-(cytidine 5'-diphospho)-2-C-methyl-D-erythritol <=> 2-C-Methyl-D-erythritol 2,4-cyclodiphosphate + CMP (R05637, EC 4.6.1.12). Catalysed by 2-C-methyl-D-erythritol 4-phosphate cytidylyltransferase / 2-C-methyl-D-erythritol 2,4-cyclodiphosphate synthase: C3E77_10830.
(6) 2-C-Methyl-D-erythritol 2,4-cyclodiphosphate => 1-Hydroxy-2-methyl-2-butenyl 4-diphosphate. 2-C-Methyl-D-erythritol 2,4-cyclodiphosphate + 2 Reduced ferredoxin <=> 1-Hydroxy-2-methyl-2-butenyl 4-diphosphate + H2O + 2 Oxidized ferredoxin (R08689, EC 1.17.7.1). Catalysed by (E)-4-hydroxy-3-methylbut-2-enyl-diphosphate synthase: C3E77_04460. Alternatively: 1-Hydroxy-2-methyl-2-butenyl 4-diphosphate + H2O + Oxidized flavodoxin <=> 2-C-Methyl-D-erythritol 2,4-cyclodiphosphate + Reduced flavodoxin (R10859, EC 1.17.7.3). Catalysed by (E)-4-hydroxy-3-methylbut-2-enyl-diphosphate synthase: C3E77_04460.
(7) 1-Hydroxy-2-methyl-2-butenyl 4-diphosphate => Isopentenyl diphosphate. 1-Hydroxy-2-methyl-2-butenyl 4-diphosphate + 2 Reduced ferredoxin + 2 H+ <=> Isopentenyl diphosphate + 2 Oxidized ferredoxin + H2O (R05884, EC 1.17.7.4). Catalysed by 4-hydroxy-3-methylbut-2-en-1-yl diphosphate reductase: C3E77_10110.
(8) Isopentenyl diphosphate <=> Dimethylallyl diphosphate (R01123, EC 5.3.3.2). Catalysed by isopentenyl-diphosphate Delta-isomerase: C3E77_07195.

C10-C20 isoprenoid biosynthesis, bacteria (module M00364, complete in this genome)
(1) Dimethylallyl diphosphate + Isopentenyl diphosphate => Geranyl diphosphate. Dimethylallyl diphosphate + Isopentenyl diphosphate <=> Diphosphate + Geranyl diphosphate (R01658, EC 2.5.1.1). Catalysed by geranylgeranyl diphosphate synthase, type I: C3E77_06420; geranylgeranyl diphosphate synthase, type II: C3E77_07190.
(2) Geranyl diphosphate + Isopentenyl diphosphate => trans,trans-Farnesyl diphosphate. Geranyl diphosphate + Isopentenyl diphosphate <=> Diphosphate + trans,trans-Farnesyl diphosphate (R02003, EC 2.5.1.10). Catalysed by geranylgeranyl diphosphate synthase, type I: C3E77_06420; geranylgeranyl diphosphate synthase, type II: C3E77_07190.
(3) trans,trans-Farnesyl diphosphate + Isopentenyl diphosphate => Geranylgeranyl diphosphate. trans,trans-Farnesyl diphosphate + Isopentenyl diphosphate <=> Diphosphate + Geranylgeranyl diphosphate (R02061, EC 2.5.1.29). Catalysed by geranylgeranyl diphosphate synthase, type I: C3E77_06420; geranylgeranyl diphosphate synthase, type II: C3E77_07190.

Further reactions
  Acetyl-CoA <=> Acetoacetyl-CoA. 2 Acetyl-CoA <=> CoA + Acetoacetyl-CoA (R00238, EC 2.3.1.9). Catalysed by acetyl-CoA C-acetyltransferase: C3E77_01240, C3E77_04445, C3E77_05990, C3E77_12090.
  Geranyl diphosphate + Isopentenyl diphosphate => 2-cis,6-trans-Farnesyl diphosphate. Geranyl diphosphate + Isopentenyl diphosphate <=> 2-cis,6-trans-Farnesyl diphosphate + Diphosphate (R08528, EC 2.5.1.68). Catalysed by short-chain Z-isoprenyl diphosphate synthase: C3E77_10160.
  1-Hydroxy-2-methyl-2-butenyl 4-diphosphate => Dimethylallyl diphosphate. Dimethylallyl diphosphate + 2 Oxidized ferredoxin + H2O <=> 1-Hydroxy-2-methyl-2-butenyl 4-diphosphate + 2 Reduced ferredoxin + 2 H+ (R08210, EC 1.17.7.4). Catalysed by 4-hydroxy-3-methylbut-2-en-1-yl diphosphate reductase: C3E77_10110.
  trans,trans-Farnesyl diphosphate => di-trans,poly-cis-Undecaprenyl diphosphate. trans,trans-Farnesyl diphosphate + 8 Isopentenyl diphosphate <=> di-trans,poly-cis-Undecaprenyl diphosphate + 8 Diphosphate (R06447, EC 2.5.1.31). Catalysed by undecaprenyl diphosphate synthase: C3E77_08165.

Compounds on the reference map, across all species
Pyruvate; Acetyl-CoA; D-Glyceraldehyde 3-phosphate; Isopentenyl diphosphate; Dimethylallyl diphosphate; Acetoacetyl-CoA; Geranyl diphosphate; Geranylgeranyl diphosphate; (S)-3-Hydroxy-3-methylglutaryl-CoA; (R)-Mevalonate; trans,trans-Farnesyl diphosphate; (R)-5-Phosphomevalonate; (2E,6E)-Farnesol; (R)-5-Diphosphomevalonate; all-trans-Hexaprenyl diphosphate; cis-1,4-Polyisoprene; 2-trans,6-trans-Farnesal; all-trans-Nonaprenyl diphosphate; all-trans-Octaprenyl diphosphate; all-trans-Heptaprenyl diphosphate; Protein C-terminal S-farnesyl-L-cysteine; di-trans,poly-cis-Undecaprenyl diphosphate; Protein C-terminal S-farnesyl-L-cysteine methyl ester; Phytyl diphosphate; ditrans,polycis-Polyprenyl diphosphate; Polyprenol; 2-C-Methyl-D-erythritol 4-phosphate; 4-(Cytidine 5'-diphospho)-2-C-methyl-D-erythritol; 2-Phospho-4-(cytidine 5'-diphospho)-2-C-methyl-D-erythritol; 1-Deoxy-D-xylulose 5-phosphate; 2-C-Methyl-D-erythritol 2,4-cyclodiphosphate; 1-Hydroxy-2-methyl-2-butenyl 4-diphosphate; Isoprene; 2-cis,6-trans-Farnesyl diphosphate; all-trans-Decaprenyl diphosphate; trans,octacis-Decaprenyl diphosphate; Farnesylcysteine; 2-cis,6-cis-Farnesyl diphosphate; tritrans,heptacis-Undecaprenyl diphosphate; trans,polycis-Polyprenyl diphosphate; S-Farnesyl protein; trans,trans-Farnesyl phosphate; Isopentenyl phosphate; (R)-Mevalonate 3-phosphate; (R)-Mevalonate 3,5-bisphosphate; trans-Anhydromevalonate 5-phosphate

Modules complete in this genome
  C10-C20 isoprenoid biosynthesis, bacteria (M00364)
  C10-C20 isoprenoid biosynthesis, archaea (M00365)
  C5 isoprenoid biosynthesis, non-mevalonate pathway (M00096)

Related pathways
  Glycolysis / Gluconeogenesis; Ubiquinone and other terpenoid-quinone biosynthesis; Cysteine and methionine metabolism; Carotenoid biosynthesis
